Steroid hormone biosynthesis in unclassified Prevotellaceae (metagenomic species pangenome msp_0765)
Subsystem of Gut microbiome atlas model msp_0765, a genome-scale metabolic model of unclassified Prevotellaceae (metagenomic species pangenome msp_0765). It holds 4 reactions.
The model file names no subsystems; reactions are grouped by the subsystem or pathway that their identifiers have in BiGG, VMH, KEGG or MetaCyc, so a group may be only a fragment of its pathway.

1. 3beta-Hydroxyandrost-5-en-17-one 3-sulfate sulfohydrolase, EC 3.1.6.2
   H2O + Dehydroepiandrosterone sulfate → Sulfate + H+ + DHA  (cytosol)

2. Cholesterol-sulfate sulfohydrolase, EC 3.1.6.2
   Sulfate + Cholesterol ⇌ H2O + Cholesterol sulfate  (cytosol)

3. Pregnenolone-sulfate sulfohydrolase, EC 3.1.6.2
   Sulfate + Pregnenolone ⇌ H2O + Pregnenolone sulfate  (cytosol)

4. Estrone 3-sulfate sulfohydrolase, EC 3.1.6.1
   H2O + Estrone 3-sulfate → Sulfate + H+ + Estrone  (cytosol)